Squalene and cholesterol synthesis in Peptostreptococcus anaerobius 653 L
Subsystem of AGORA2 Peptostreptococcus anaerobius 653 L, a genome-scale metabolic model of Peptostreptococcus anaerobius 653 L, version 2.01. It holds 3 reactions and 3 genes.
Reactions are grouped by the subsystem they have in other AGORA2 strains.

- (R)-5-Diphosphomevalonate + ATP → ADP + CO2 + Isopentenyl diphosphate + phosphate in the cytoplasm. Diphosphomevalonate Decarboxylase, Cytosol, encoded by HMPREF0631_RS09500. MetaNetX MNXR68753.
- Farnesyl diphosphate ⇌ alpha-Farnesene + Diphosphate in the cytoplasm. (2E,6E)-farnesyl-diphosphate diphosphate-lyase(alpha-farnesene-forming), encoded by aroC or aroC.
- CoA + H+ + Hydroxymethylglutaryl-CoA ⇌ Acetoacetyl-CoA + Acetyl-CoA + H2O in the cytoplasm. Hydroxymethylglutaryl CoA synthase (EC 2.3.3.10), encoded by nifV or nifV. MetaNetX MNXR100660.

Genes: HMPREF0631_RS09500, aroC, nifV